Pathway: Lysine degradation - Chryseobacterium indoltheticum
KEGG pathway cil00310
Organism: Chryseobacterium indoltheticum (Prokaryotes > Bacteria > Bacteroidota > Chryseobacterium)
Genes are placed on KEGG's reference pathway by orthology. The organism may not use every step.
Class: Metabolism > Amino acid metabolism

Reactions
  5-Oxopentanoate <=> Glutarate. 5-Oxopentanoate + NAD+ + H2O <=> Glutarate + NADH + H+ (R02401, EC 1.2.1.20). Catalysed by succinate-semialdehyde dehydrogenase / glutarate-semialdehyde dehydrogenase: EG358_18755.
  Glutaryl-CoA => Crotonoyl-CoA. Glutaryl-CoA + Electron-transferring flavoprotein <=> Crotonoyl-CoA + Reduced electron-transferring flavoprotein + CO2 (R02488, EC 1.3.8.6). Catalysed by glutaryl-CoA dehydrogenase: EG358_00555, EG358_11485.
  Acetoacetyl-CoA => Acetyl-CoA. 2 Acetyl-CoA <=> CoA + Acetoacetyl-CoA (R00238, EC 2.3.1.9). Catalysed by acetyl-CoA C-acetyltransferase: EG358_13010.
  L-2-Aminoadipate 6-semialdehyde <=> L-2-Aminoadipate (R13037). Catalysed by L-aminoadipate-semialdehyde dehydrogenase: EG358_11895.
  [Dihydrolipoyllysine-residue succinyltransferase] S-glutaryldihydrolipoyllysine => Glutaryl-CoA. Glutaryl-CoA + Enzyme N6-(dihydrolipoyl)lysine <=> CoA + [Dihydrolipoyllysine-residue succinyltransferase] S-glutaryldihydrolipoyllysine (R02571, EC 2.3.1.61). Catalysed by 2-oxoglutarate dehydrogenase E2 component (dihydrolipoamide succinyltransferase): EG358_13195, odhB (EG358_13280).
  Enzyme N6-(dihydrolipoyl)lysine => Enzyme N6-(lipoyl)lysine. Enzyme N6-(dihydrolipoyl)lysine + NAD+ <=> Enzyme N6-(lipoyl)lysine + NADH + H+ (R07618, EC 1.8.1.4). Catalysed by dihydrolipoyl dehydrogenase: lpdA (EG358_13570), lpdA (EG358_15205).
  4-Trimethylammoniobutanal => 4-Trimethylammoniobutanoate. 4-Trimethylammoniobutanal + NAD+ + H2O <=> 4-Trimethylammoniobutanoate + NADH + H+ (R03283, EC 1.2.1.3). Catalysed by aldehyde dehydrogenase (NAD+): EG358_13250.
